Organism: Eucalyptus grandis
Source: MapMan bin assignment (MapMan 3, Phytozome 201)

Genes assigned to this bin (1):
- LOC104454453

MapMan bin: tetrapyrrole synthesis > uroporphyrinogen decarboxylase
Identifier: 19.7
Parent bin: tetrapyrrole synthesis
